Lipoprotein biosynthesis (diacylglyceryl transfer) in Advenella mimigardefordensis DPN7

Class: Protein modification. Proteins placed by automatic annotation (unreviewed entries).

Member: phosphatidylglycerol--prolipoprotein diacylglyceryl transferase (EC 2.5.1.145). Genes: lgt (MIM_c29870, W0PE52)
  L-cysteinyl-[prolipoprotein] + a 1,2-diacyl-sn-glycero-3-phospho-(1'-sn-glycerol) = an S-1,2-diacyl-sn-glyceryl-L-cysteinyl-[prolipoprotein] + sn-glycerol 1-phosphate + H(+) [RHEA:56712]
